AMP biosynthesis via de novo pathway in Brumicola nitratireducens FR1064

Class: Purine metabolism. Proteins placed by automatic annotation (unreviewed entries).

Sub-pathway: AMP from IMP
Step 1 of 2: adenylosuccinate synthase (EC 6.3.4.4). Genes: purA (GNIT_0626, G4QEL6)
  IMP + L-aspartate + GTP = N(6)-(1,2-dicarboxyethyl)-AMP + GDP + phosphate + 2 H(+) [RHEA:15753]
Step 2 of 2: adenylosuccinate lyase (EC 4.3.2.2). Genes: GNIT_2131 (G4QH51)
  (2S)-2-[5-amino-1-(5-phospho-beta-D-ribosyl)imidazole-4-carboxamido]succinate = 5-amino-1-(5-phospho-beta-D-ribosyl)imidazole-4-carboxamide + fumarate [RHEA:23920]
  N(6)-(1,2-dicarboxyethyl)-AMP = fumarate + AMP [RHEA:16853]
